MapMan bin: RNA processing > RNA 3'-end processing > mRNA polyadenylation > Cleavage and Polyadenylation Specificity Factor (CPSF) complex > nuclease component CPSF73-I
Species: Triticum dicoccoides
Database: MapMan bin assignment (PLAZA 5.0)
Identifier: 16.3.1.2.3
Parent bin: RNA processing > RNA 3'-end processing > mRNA polyadenylation > Cleavage and Polyadenylation Specificity Factor (CPSF) complex

Genes assigned to this bin (4):
LOC119311573 TRIDC5AG052450 LOC119312934 LOC119287323
